Organism: Secale cereale
Source: MapMan bin assignment (PLAZA 5.0)

Permease component TGD1 (1):
GWHGASIY010366

ATPase component TGD3 (3):
GWHGASIY028026, GWHGASIY043499, GWHGASIY043524

MapMan bin: Lipid metabolism > lipid trafficking > endoplasmic reticulum-plastid lipid transfer > TGD lipid importer complex
Identifier: 5.8.2.2
Parent bin: Lipid metabolism > lipid trafficking > endoplasmic reticulum-plastid lipid transfer
Child terms with annotated genes: Lipid metabolism > lipid trafficking > endoplasmic reticulum-plastid lipid transfer > TGD lipid importer complex > permease component TGD1 (1); Lipid metabolism > lipid trafficking > endoplasmic reticulum-plastid lipid transfer > TGD lipid importer complex > ATPase component TGD3 (3)
